A KEGG organism pathway
Organism: Streptomyces sediminicola SCSIO 75703
The steps and any description are KEGG's general ones. This genome's genes are matched to them by orthology.
Only part of this genome's gene assignments is listed here.

## Reactions
  Glycerone phosphate <=> D-Glyceraldehyde 3-phosphate. D-Glyceraldehyde 3-phosphate <=> Glycerone phosphate (R01015, EC 5.3.1.1). Catalysed by triosephosphate isomerase (TIM): tpiA (VM636_23160).
  D-Glyceraldehyde 3-phosphate <=> 3-Phospho-D-glyceroyl phosphate. D-Glyceraldehyde 3-phosphate + Orthophosphate + NAD+ <=> 3-Phospho-D-glyceroyl phosphate + NADH + H+ (R01061, EC 1.2.1.12). Catalysed by glyceraldehyde 3-phosphate dehydrogenase (phosphorylating): gap (VM636_00345).
  Phosphoenolpyruvate => Pyruvate. ATP + Pyruvate <=> ADP + Phosphoenolpyruvate (R00200, EC 2.7.1.40). Catalysed by pyruvate kinase: pyk (VM636_09300), pyk (VM636_22855).
  D-Fructose 1,6-bisphosphate => D-Fructose 6-phosphate. D-Fructose 1,6-bisphosphate + H2O <=> D-Fructose 6-phosphate + Orthophosphate (R00762, EC 3.1.3.11). Catalysed by fructose-1,6-bisphosphatase II: glpX (VM636_10745).
  Pyruvate <=> Acetyl-CoA. 2 Reduced ferredoxin + Acetyl-CoA + CO2 + 2 H+ <=> 2 Oxidized ferredoxin + Pyruvate + CoA (R01196, EC 1.2.7.11). Catalysed by 2-oxoglutarate/2-oxoacid ferredoxin oxidoreductase subunit beta: VM636_12525.
  Pyruvate + Thiamin diphosphate => 2-(alpha-Hydroxyethyl)thiamine diphosphate. Pyruvate + Thiamin diphosphate <=> 2-(alpha-Hydroxyethyl)thiamine diphosphate + CO2 (R00014, EC 1.2.4.1). Catalysed by pyruvate dehydrogenase E1 component: aceE (VM636_21390), aceE (VM636_22105).
  2-(alpha-Hydroxyethyl)thiamine diphosphate + Enzyme N6-(lipoyl)lysine <=> [Dihydrolipoyllysine-residue acetyltransferase] S-acetyldihydrolipoyllysine + Thiamin diphosphate (R03270, EC 1.2.4.1). Catalysed by pyruvate dehydrogenase E1 component: aceE.
  Enzyme N6-(dihydrolipoyl)lysine <=> Enzyme N6-(lipoyl)lysine. Enzyme N6-(dihydrolipoyl)lysine + NAD+ <=> Enzyme N6-(lipoyl)lysine + NADH + H+ (R07618, EC 1.8.1.4). Catalysed by dihydrolipoyl dehydrogenase: lpdA (VM636_22120).
  Pyruvate <=> Phosphoenolpyruvate. ATP + Pyruvate + Orthophosphate <=> AMP + Phosphoenolpyruvate + Diphosphate (R00206, EC 2.7.9.1). Catalysed by pyruvate, orthophosphate dikinase: ppdK (VM636_02255), ppdK (VM636_21100).
  D-Glucose 1-phosphate <=> alpha-D-Glucose 6-phosphate (R00959, EC 5.4.2.2). Catalysed by phosphoglucomutase: pgm (VM636_28905).

Name of this pathway: Glycolysis / Gluconeogenesis - Streptomyces sediminicola SCSIO 75703
KEGG pathway ssel00010
Class: Metabolism > Carbohydrate metabolism
